# Protein modification > phosphorylation > bifunctional protein kinase and mRNA endoribonuclease (IRE)

Organism: Magnolia biondii
Source: MapMan bin assignment (PLAZA 5.0)

Genes assigned to this bin (1):
- MBI08_g06881_MAGBIO

Identifier: 18.4.12
Parent bin: Protein modification > phosphorylation
